Organism: Weissella oryzae SG25. Proteins placed by automatic annotation (unreviewed entries).

Sub-pathway: GMP from XMP (L-Gln route)
Step 1 of 1: GMP synthase (glutamine-hydrolyzing) (EC 6.3.5.2). Genes: guaA (WOSG25_012200, A0A069CS88)
  XMP + L-glutamine + ATP + H2O = GMP + L-glutamate + AMP + diphosphate + 2 H(+) [RHEA:11680]

Pathway: GMP biosynthesis (purine metabolism) in Weissella oryzae SG25.
